Organism: Amborella trichopoda
Source: MapMan bin assignment (PLAZA 5.0)

Genes assigned to this bin (4):
ATR0317G111 ATR0665G365 ATR0706G057 ATR1153G073

MapMan bin: Cytoskeleton organisation > endoplasmic reticulum-cytoskeleton-plasma membrane interface > contact site protein (VAP27)
Identifier: 20.7.1
Parent bin: Cytoskeleton organisation > endoplasmic reticulum-cytoskeleton-plasma membrane interface
